HCN3: predicted functional interactions
Reactome functional interaction network. Organism: Homo sapiens.

HCN3 has a predicted functional interaction (classifier score) with HCN1 (0.98), HCN4 (0.98).